L-tyrosine biosynthesis in Curtobacterium flaccumfaciens

Class: Amino-acid biosynthesis. Proteins placed by automatic annotation (unreviewed entries).

Sub-pathway: (4-hydroxyphenyl)pyruvate from prephenate (NAD(+) route)
Step 1 of 1: prephenate dehydrogenase (EC 1.3.1.12). Genes: EDF64_11435 (A0A4R6DBV1)
  prephenate + NAD(+) = 3-(4-hydroxyphenyl)pyruvate + CO2 + NADH [RHEA:13869]
